Organism: Pseudohalioglobus sediminis. Proteins placed by automatic annotation (unreviewed entries).

Sub-pathway: L-cysteine from L-serine
Step 1 of 2: serine O-acetyltransferase (EC 2.3.1.30). Genes: cysE (F0M18_15400, A0A5B0WRP7)
  L-serine + acetyl-CoA = O-acetyl-L-serine + CoA [RHEA:24560]
Step 2 of 2: cysteine synthase (EC 2.5.1.47). Genes: cysK (F0M18_09285, A0A5B0X2A2), cysM (F0M18_05740, A0A5B0X4W7)
  O-acetyl-L-serine + hydrogen sulfide = L-cysteine + acetate [RHEA:14829]

Pathway: L-cysteine biosynthesis (amino-acid biosynthesis) in Pseudohalioglobus sediminis.
